Glycerol degradation via glycerol kinase pathway in Phaeobacter porticola

Class: Polyol metabolism. Proteins placed by automatic annotation (unreviewed entries).

Sub-pathway: sn-glycerol 3-phosphate from glycerol
Step 1 of 1: glycerol kinase (EC 2.7.1.30). Genes: glpK (PhaeoP97_00079, A0A1L3I0A3)
  glycerol + ATP = sn-glycerol 3-phosphate + ADP + H(+) [RHEA:21644]
